A KEGG organism pathway
Organism: Cryptococcus deneoformans JEC21 (Eukaryotes > Fungi > Basidiomycetes > Tremellomycetes)
Projected from a reference pathway through KEGG orthologs, so not all of it need apply to this organism.

Reaction sequence 1
1. beta-D-Glucose 6-phosphate => D-Glucono-1,5-lactone 6-phosphate. beta-D-Glucose 6-phosphate + NADP+ <=> D-Glucono-1,5-lactone 6-phosphate + NADPH + H+ (R02736, EC 1.1.1.363, 1.1.1.49). Catalysed by glucose-6-phosphate 1-dehydrogenase: CNG03280. Alternatively: beta-D-Glucose 6-phosphate + NAD+ <=> D-Glucono-1,5-lactone 6-phosphate + NADH + H+ (R10907, EC 1.1.1.363). Catalysed by glucose-6-phosphate 1-dehydrogenase: CNG03280.
2. D-Glucono-1,5-lactone 6-phosphate => 6-Phospho-D-gluconate. D-Glucono-1,5-lactone 6-phosphate + H2O <=> 6-Phospho-D-gluconate (R02035, EC 3.1.1.31). Catalysed by 6-phosphogluconolactonase: CND03390, CNE04030.
3. 6-Phospho-D-gluconate => D-Ribulose 5-phosphate. 6-Phospho-D-gluconate + NADP+ <=> D-Ribulose 5-phosphate + CO2 + NADPH + H+ (R01528, EC 1.1.1.44). Catalysed by 6-phosphogluconate dehydrogenase: CNK01050. Alternatively: 6-Phospho-D-gluconate + NAD+ <=> D-Ribulose 5-phosphate + CO2 + NADH + H+ (R10221, EC 1.1.1.343). Catalysed by 6-phosphogluconate dehydrogenase: CNK01050.
4. D-Ribulose 5-phosphate <=> D-Xylulose 5-phosphate (R01529, EC 5.1.3.1). Catalysed by ribulose-phosphate 3-epimerase: CNA06630.
5. From the product of step 3: D-Ribulose 5-phosphate <=> D-Ribose 5-phosphate. D-Ribose 5-phosphate <=> D-Ribulose 5-phosphate (R01056, EC 5.3.1.6). Catalysed by ribose 5-phosphate isomerase A: CND05060; ribose 5-phosphate isomerase B: CNA08060.
6. D-Ribose 5-phosphate + D-Xylulose 5-phosphate <=> Sedoheptulose 7-phosphate + D-Glyceraldehyde 3-phosphate. Sedoheptulose 7-phosphate + D-Glyceraldehyde 3-phosphate <=> D-Ribose 5-phosphate + D-Xylulose 5-phosphate (R01641, EC 2.2.1.1). Catalysed by transketolase: CND00940.
7. Sedoheptulose 7-phosphate + D-Glyceraldehyde 3-phosphate <=> D-Erythrose 4-phosphate + D-Fructose 6-phosphate (R08575, EC 2.2.1.2). Catalysed by transaldolase: CNB05080, CNK03170.
8. D-Erythrose 4-phosphate + D-Xylulose 5-phosphate <=> D-Fructose 6-phosphate + D-Glyceraldehyde 3-phosphate. D-Fructose 6-phosphate + D-Glyceraldehyde 3-phosphate <=> D-Erythrose 4-phosphate + D-Xylulose 5-phosphate (R01067, EC 2.2.1.1). Catalysed by transketolase: CND00940.
9. D-Fructose 6-phosphate <=> alpha-D-Glucose 6-phosphate. alpha-D-Glucose 6-phosphate <=> D-Fructose 6-phosphate (R13199, EC 5.3.1.9). Catalysed by glucose-6-phosphate isomerase: CNB04050.
10. alpha-D-Glucose 6-phosphate <=> beta-D-Glucose 6-phosphate (R02739, EC 5.3.1.9). Catalysed by glucose-6-phosphate isomerase: CNB04050.

Reaction sequence 2 (genes listed for only part of it)
1. D-Ribulose 5-phosphate + Formaldehyde <=> D-arabino-Hex-3-ulose 6-phosphate. Reaction R05338. No gene is listed for this step.
2. D-arabino-Hex-3-ulose 6-phosphate <=> D-Fructose 6-phosphate. Reaction R05339. No gene is listed for this step.
3. D-Fructose 6-phosphate => D-Fructose 1,6-bisphosphate. ATP + D-Fructose 6-phosphate <=> ADP + D-Fructose 1,6-bisphosphate (R00756, EC 2.7.1.11). Catalysed by 6-phosphofructokinase 1: CNJ01080.
4. D-Fructose 1,6-bisphosphate <=> D-Glyceraldehyde 3-phosphate. D-Fructose 1,6-bisphosphate <=> Glycerone phosphate + D-Glyceraldehyde 3-phosphate (R01068, EC 4.1.2.13). Catalysed by fructose-bisphosphate aldolase, class II: CNB00300, CNC01860.

Further reactions
  D-Ribose 5-phosphate <=> 5-Phospho-alpha-D-ribose 1-diphosphate. ATP + D-Ribose 5-phosphate <=> AMP + 5-Phospho-alpha-D-ribose 1-diphosphate (R01049, EC 2.7.6.1). Catalysed by ribose-phosphate pyrophosphokinase: CNG02440, CNH00330.
  D-Xylulose 5-phosphate => D-Glyceraldehyde 3-phosphate. D-Xylulose 5-phosphate + Orthophosphate <=> Acetyl phosphate + D-Glyceraldehyde 3-phosphate + H2O (R01621, EC 4.1.2.9). Catalysed by xylulose-5-phosphate/fructose-6-phosphate phosphoketolase: CNE03100, CNK00070.
  D-Fructose 1,6-bisphosphate => D-Fructose 6-phosphate. D-Fructose 1,6-bisphosphate + H2O <=> D-Fructose 6-phosphate + Orthophosphate (R00762, EC 3.1.3.11). Catalysed by fructose-1,6-bisphosphatase I: CNA00470.
  alpha-D-Glucose 6-phosphate <=> beta-D-Fructose 6-phosphate (R02740, EC 5.3.1.9). Catalysed by glucose-6-phosphate isomerase: CNB04050.
  D-Gluconic acid => 6-Phospho-D-gluconate. ATP + D-Gluconic acid <=> ADP + 6-Phospho-D-gluconate (R01737, EC 2.7.1.12). Catalysed by gluconokinase: CNC00400.
  D-Glucono-1,5-lactone => D-Gluconic acid. D-Glucono-1,5-lactone + H2O <=> D-Gluconic acid (R01519, EC 3.1.1.17). Catalysed by gluconolactonase: CNJ01840.
  alpha-D-Ribose 1-phosphate <=> D-Ribose 5-phosphate (R01057, EC 5.4.2.2). Catalysed by phosphoglucomutase: CNN00430.

Compounds on the reference map, across all species
Pyruvate; D-Glucose; D-Fructose 6-phosphate; D-Ribose 5-phosphate; D-Glyceraldehyde 3-phosphate; 5-Phospho-alpha-D-ribose 1-diphosphate; D-Ribose; 3-Phospho-D-glycerate; D-Glucono-1,5-lactone; D-Ribulose 5-phosphate; 2-Dehydro-3-deoxy-D-gluconate; beta-D-Glucose; D-Xylulose 5-phosphate; D-Gluconic acid; D-Glycerate; D-Erythrose 4-phosphate; 6-Phospho-D-gluconate; D-Fructose 1,6-bisphosphate; D-Glyceraldehyde; alpha-D-Ribose 1-phosphate; 2-Phospho-D-glycerate; alpha-D-Glucose 6-phosphate; 2-Deoxy-D-ribose 1-phosphate; 2-Deoxy-D-ribose 5-phosphate; D-Ribose 1,5-bisphosphate; beta-D-Glucose 6-phosphate; D-Ribulose 1,5-bisphosphate; 6-Phospho-2-dehydro-D-gluconate; D-Glucono-1,5-lactone 6-phosphate; Deoxyribose; Sedoheptulose; 2-Amino-2-deoxy-D-gluconate; 2-Dehydro-3-deoxy-6-phospho-D-gluconate; Sedoheptulose 7-phosphate; D-arabino-Hex-3-ulose 6-phosphate; 2-Keto-D-gluconic acid; D-Glucosaminate-6-phosphate

The pathway described above: Pentose phosphate pathway - Cryptococcus deneoformans JEC21
KEGG pathway cne00030
Class: Metabolism > Carbohydrate metabolism

The pentose phosphate pathway is a process of glucose turnover that produces NADPH as reducing equivalents and pentoses as essential parts of nucleotides. There are two different phases in the pathway. One is irreversible oxidative phase in which glucose-6P is converted to ribulose-5P by oxidative decarboxylation, and NADPH is generated. The other is reversible non-oxidative phase in which phosphorylated sugars are interconverted to generate xylulose-5P, ribulose-5P, and ribose-5P. Phosphoribosyl pyrophosphate (PRPP) formed from ribose-5P is an activated compound used in the biosynthesis of histidine and purine/pyrimidine nucleotides. This pathway map also shows the Entner-Doudoroff pathway where 6-P-gluconate is dehydrated and then cleaved into pyruvate and glyceraldehyde-3P.

Modules complete in this genome
  Pentose phosphate pathway (Pentose phosphate cycle) (M00004)
  PRPP biosynthesis, ribose-5P => PRPP (M00005)
  Pentose phosphate pathway, oxidative phase, glucose-6P => ribulose-5P (M00006)
  Pentose phosphate pathway, non-oxidative phase, fructose-6P => ribose-5P (M00007)

Related pathways
  Glycolysis / Gluconeogenesis; Pentose and glucuronate interconversions; Galactose metabolism; Purine metabolism; Pyrimidine metabolism; Histidine metabolism; Glyoxylate and dicarboxylate metabolism; Vitamin B6 metabolism
